Aqcoe7G312800 targets
Aquilegia coerulea, PlantRegMap

Method: promoter scan with the factor's binding motif, no further support

Genes with the motif in their promoter (504):
Aqcoe0009s0010, Aqcoe0009s0020, Aqcoe0009s0022, Aqcoe0016s0009, Aqcoe0020s0002, Aqcoe0041s0002, Aqcoe0041s0003, Aqcoe0041s0004, Aqcoe0046s0002, Aqcoe0056s0002, Aqcoe0056s0005, Aqcoe1G010200, Aqcoe1G011500, Aqcoe1G015700, Aqcoe1G016100, Aqcoe1G019300, Aqcoe1G019400, Aqcoe1G025500, Aqcoe1G027200, Aqcoe1G039000, Aqcoe1G043000, Aqcoe1G055300, Aqcoe1G058600, Aqcoe1G059500, Aqcoe1G059600,
Aqcoe1G065500, Aqcoe1G069100, Aqcoe1G072000, Aqcoe1G074300, Aqcoe1G076700, Aqcoe1G078300, Aqcoe1G092300, Aqcoe1G122300, Aqcoe1G123300, Aqcoe1G123400, Aqcoe1G126200, Aqcoe1G132700, Aqcoe1G135200, Aqcoe1G141800, Aqcoe1G142800, Aqcoe1G144600, Aqcoe1G149700, Aqcoe1G156700, Aqcoe1G160900, Aqcoe1G165700, Aqcoe1G174200, Aqcoe1G189200, Aqcoe1G189900, Aqcoe1G191300, Aqcoe1G197500,
Aqcoe1G211300, Aqcoe1G211400, Aqcoe1G212400, Aqcoe1G212900, Aqcoe1G214800, Aqcoe1G214900, Aqcoe1G230700, Aqcoe1G230800, Aqcoe1G232400, Aqcoe1G235900, Aqcoe1G247000, Aqcoe1G254800, Aqcoe1G263900, Aqcoe1G270400, Aqcoe1G270700, Aqcoe1G272600, Aqcoe1G277700, Aqcoe1G279100, Aqcoe1G286800, Aqcoe1G286900, Aqcoe1G289500, Aqcoe1G294600, Aqcoe1G309900, Aqcoe1G311900, Aqcoe1G317400,
Aqcoe1G318700, Aqcoe1G321100, Aqcoe1G324500, Aqcoe1G331300, Aqcoe1G332900, Aqcoe1G335000, Aqcoe1G345100, Aqcoe1G351000, Aqcoe1G365600, Aqcoe1G365800, Aqcoe1G367800, Aqcoe1G377100, Aqcoe1G384000, Aqcoe1G385400, Aqcoe1G386100, Aqcoe1G392700, Aqcoe1G392900, Aqcoe1G393100, Aqcoe1G397900, Aqcoe1G404400, Aqcoe1G409200, Aqcoe1G409500, Aqcoe1G421100, Aqcoe1G433300, Aqcoe1G437800,
Aqcoe1G449900, Aqcoe1G453700, Aqcoe1G453800, Aqcoe1G455900, Aqcoe1G459400, Aqcoe1G467100, Aqcoe1G469200, Aqcoe1G471900, Aqcoe1G475000, Aqcoe1G480100, Aqcoe1G482500, Aqcoe1G483800, Aqcoe1G490500, Aqcoe1G498500, Aqcoe2G004100, Aqcoe2G006700, Aqcoe2G017200, Aqcoe2G017400, Aqcoe2G018600, Aqcoe2G027400, Aqcoe2G032400, Aqcoe2G048700, Aqcoe2G052700, Aqcoe2G076000, Aqcoe2G095700,
Aqcoe2G095800, Aqcoe2G101000, Aqcoe2G104800, Aqcoe2G105500, Aqcoe2G114400, Aqcoe2G131700, Aqcoe2G133200, Aqcoe2G136100, Aqcoe2G136400, Aqcoe2G140600, Aqcoe2G169100, Aqcoe2G183800, Aqcoe2G189500, Aqcoe2G189600, Aqcoe2G195800, Aqcoe2G218800, Aqcoe2G222000, Aqcoe2G223600, Aqcoe2G230800, Aqcoe2G231500, Aqcoe2G245100, Aqcoe2G256700, Aqcoe2G262400, Aqcoe2G263600, Aqcoe2G267300,
Aqcoe2G299000, Aqcoe2G303000, Aqcoe2G317700, Aqcoe2G337400, Aqcoe2G345200, Aqcoe2G345800, Aqcoe2G358700, Aqcoe2G363200, Aqcoe2G373800, Aqcoe2G373900, Aqcoe2G380400, Aqcoe2G381400, Aqcoe2G383200, Aqcoe2G390900, Aqcoe2G398500, Aqcoe2G406100, Aqcoe2G415900, Aqcoe2G424700, Aqcoe2G424800, Aqcoe2G427300, Aqcoe2G427400, Aqcoe3G001700, Aqcoe3G021900, Aqcoe3G029100, Aqcoe3G052400,
Aqcoe3G056500, Aqcoe3G056600, Aqcoe3G056700, Aqcoe3G059100, Aqcoe3G059500, Aqcoe3G065500, Aqcoe3G065600, Aqcoe3G068200, Aqcoe3G074300, Aqcoe3G077400, Aqcoe3G093900, Aqcoe3G114400, Aqcoe3G118500, Aqcoe3G134900, Aqcoe3G139200, Aqcoe3G140800, Aqcoe3G143200, Aqcoe3G144500, Aqcoe3G144900, Aqcoe3G147900, Aqcoe3G156100, Aqcoe3G158700, Aqcoe3G168400, Aqcoe3G175400, Aqcoe3G179500,
Aqcoe3G184000, Aqcoe3G190000, Aqcoe3G199900, Aqcoe3G200200, Aqcoe3G218200, Aqcoe3G222900, Aqcoe3G236700, Aqcoe3G237700, Aqcoe3G240600, Aqcoe3G247600, Aqcoe3G252800, Aqcoe3G272500, Aqcoe3G288400, Aqcoe3G306900, Aqcoe3G311300, Aqcoe3G311700, Aqcoe3G316900, Aqcoe3G321100, Aqcoe3G322800, Aqcoe3G323300, Aqcoe3G327700, Aqcoe3G336900, Aqcoe3G339000, Aqcoe3G346500, Aqcoe3G354700,
Aqcoe3G362300, Aqcoe3G364300, Aqcoe3G366000, Aqcoe3G369200, Aqcoe3G374100, Aqcoe3G375800, Aqcoe3G379400, Aqcoe3G391500, Aqcoe3G401900, Aqcoe3G402900, Aqcoe3G408300, Aqcoe3G414500, Aqcoe3G417900, Aqcoe3G422300, Aqcoe3G424700, Aqcoe3G430600, Aqcoe3G430900, Aqcoe3G442700, Aqcoe4G002100, Aqcoe4G005900, Aqcoe4G014800, Aqcoe4G016500, Aqcoe4G021500, Aqcoe4G024900, Aqcoe4G028300,
Aqcoe4G033100, Aqcoe4G038300, Aqcoe4G048600, Aqcoe4G050600, Aqcoe4G069500, Aqcoe4G076900, Aqcoe4G088800, Aqcoe4G089300, Aqcoe4G091000, Aqcoe4G118500, Aqcoe4G134100, Aqcoe4G135200, Aqcoe4G137400, Aqcoe4G140700, Aqcoe4G146200, Aqcoe4G150000, Aqcoe4G158400, Aqcoe4G165700, Aqcoe4G166400, Aqcoe4G168800, Aqcoe4G171300, Aqcoe4G178500, Aqcoe4G179900, Aqcoe4G186700, Aqcoe4G187400,
Aqcoe4G188900, Aqcoe4G206500, Aqcoe4G207900, Aqcoe4G213300, Aqcoe4G214200, Aqcoe4G216300, Aqcoe4G223200, Aqcoe4G223500, Aqcoe4G224500, Aqcoe4G236800, Aqcoe4G237300, Aqcoe4G264000, Aqcoe4G265500, Aqcoe4G268900, Aqcoe4G269800, Aqcoe4G281600, Aqcoe4G283800, Aqcoe4G285000, Aqcoe4G291800, Aqcoe4G292800, Aqcoe4G305400, Aqcoe4G313500, Aqcoe5G003200, Aqcoe5G021000, Aqcoe5G037200,
Aqcoe5G042100, Aqcoe5G046600, Aqcoe5G054800, Aqcoe5G072100, Aqcoe5G077300, Aqcoe5G093400, Aqcoe5G105900, Aqcoe5G118800, Aqcoe5G119900, Aqcoe5G120700, Aqcoe5G123000, Aqcoe5G132300, Aqcoe5G140500, Aqcoe5G142700, Aqcoe5G151700, Aqcoe5G174900, Aqcoe5G175600, Aqcoe5G179500, Aqcoe5G184400, Aqcoe5G184800, Aqcoe5G184900, Aqcoe5G190500, Aqcoe5G191100, Aqcoe5G192200, Aqcoe5G202100,
Aqcoe5G206200, Aqcoe5G206900, Aqcoe5G211200, Aqcoe5G218600, Aqcoe5G219000, Aqcoe5G251700, Aqcoe5G260900, Aqcoe5G267900, Aqcoe5G269100, Aqcoe5G289600, Aqcoe5G290800, Aqcoe5G300300, Aqcoe5G304600, Aqcoe5G308200, Aqcoe5G327400, Aqcoe5G340500, Aqcoe5G342300, Aqcoe5G342400, Aqcoe5G354100, Aqcoe5G356800, Aqcoe5G386100, Aqcoe5G386700, Aqcoe5G395000, Aqcoe5G401800, Aqcoe5G401900,
Aqcoe5G402100, Aqcoe5G403200, Aqcoe5G403300, Aqcoe5G405200, Aqcoe5G412900, Aqcoe5G416400, Aqcoe5G418200, Aqcoe5G423700, Aqcoe5G427800, Aqcoe5G439000, Aqcoe5G454800, Aqcoe5G456500, Aqcoe5G456800, Aqcoe5G462600, Aqcoe5G464300, Aqcoe5G473600, Aqcoe5G475000, Aqcoe6G006100, Aqcoe6G007800, Aqcoe6G009300, Aqcoe6G010000, Aqcoe6G011500, Aqcoe6G011900, Aqcoe6G016500, Aqcoe6G022200,
Aqcoe6G024900, Aqcoe6G029700, Aqcoe6G032900, Aqcoe6G036800, Aqcoe6G036900, Aqcoe6G038800, Aqcoe6G038900, Aqcoe6G042000, Aqcoe6G046100, Aqcoe6G046200, Aqcoe6G047400, Aqcoe6G057100, Aqcoe6G064700, Aqcoe6G075300, Aqcoe6G075900, Aqcoe6G076400, Aqcoe6G083800, Aqcoe6G087000, Aqcoe6G088800, Aqcoe6G090000, Aqcoe6G090100, Aqcoe6G096400, Aqcoe6G097500, Aqcoe6G099700, Aqcoe6G103000,
Aqcoe6G109800, Aqcoe6G111400, Aqcoe6G124600, Aqcoe6G129000, Aqcoe6G129100, Aqcoe6G132800, Aqcoe6G137500, Aqcoe6G149600, Aqcoe6G154600, Aqcoe6G156000, Aqcoe6G156100, Aqcoe6G162900, Aqcoe6G163000, Aqcoe6G185400, Aqcoe6G187600, Aqcoe6G189300, Aqcoe6G196300, Aqcoe6G197500, Aqcoe6G199800, Aqcoe6G208200, Aqcoe6G219500, Aqcoe6G220500, Aqcoe6G221700, Aqcoe6G228000, Aqcoe6G228500,
Aqcoe6G231100, Aqcoe6G232300, Aqcoe6G233300, Aqcoe6G252000, Aqcoe6G252400, Aqcoe6G252500, Aqcoe6G254900, Aqcoe6G257400, Aqcoe6G261900, Aqcoe6G286000, Aqcoe6G286100, Aqcoe6G288700, Aqcoe6G303800, Aqcoe6G305900, Aqcoe6G312400, Aqcoe6G315300, Aqcoe6G317300, Aqcoe6G321300, Aqcoe6G321900, Aqcoe6G327700, Aqcoe6G328300, Aqcoe7G006400, Aqcoe7G022300, Aqcoe7G025500, Aqcoe7G031100,
Aqcoe7G048900, Aqcoe7G052200, Aqcoe7G052300, Aqcoe7G060400, Aqcoe7G069100, Aqcoe7G079900, Aqcoe7G092100, Aqcoe7G117400, Aqcoe7G118200, Aqcoe7G132100, Aqcoe7G139300, Aqcoe7G154600, Aqcoe7G163900, Aqcoe7G164800, Aqcoe7G170700, Aqcoe7G185100, Aqcoe7G185400, Aqcoe7G186100, Aqcoe7G202800, Aqcoe7G212300, Aqcoe7G218900, Aqcoe7G221100, Aqcoe7G223800, Aqcoe7G224900, Aqcoe7G233000,
Aqcoe7G245100, Aqcoe7G245200, Aqcoe7G252400, Aqcoe7G256600, Aqcoe7G262600, Aqcoe7G266200, Aqcoe7G288100, Aqcoe7G298300, Aqcoe7G301300, Aqcoe7G306000, Aqcoe7G306900, Aqcoe7G323600, Aqcoe7G333900, Aqcoe7G338200, Aqcoe7G351300, Aqcoe7G355100, Aqcoe7G357500, Aqcoe7G372400, Aqcoe7G384000, Aqcoe7G393000, Aqcoe7G395700, Aqcoe7G400200, Aqcoe7G400300, Aqcoe7G406300, Aqcoe7G414500,
Aqcoe7G416600, Aqcoe7G423500, Aqcoe7G433300, Aqcoe7G434600
